Pyridoxine 5'-phosphate biosynthesis in Pararhizobium antarcticum

Class: Cofactor biosynthesis. Proteins placed by automatic annotation (unreviewed entries).

Sub-pathway: pyridoxine 5'-phosphate from D-erythrose 4-phosphate
Step 4 of 5: 4-hydroxythreonine-4-phosphate dehydrogenase (EC 1.1.1.262). Genes: pdxA (AX760_09580, A0A657LZ68)
  4-(phosphooxy)-L-threonine + NAD(+) = 3-amino-2-oxopropyl phosphate + CO2 + NADH [RHEA:32275]
Step 5 of 5: pyridoxine 5'-phosphate synthase (EC 2.6.99.2). Genes: pdxJ (AX760_18530, A0A657LSM9)
  3-amino-2-oxopropyl phosphate + 1-deoxy-D-xylulose 5-phosphate = pyridoxine 5'-phosphate + phosphate + 2 H2O + H(+) [RHEA:15265]
